Organism: Legionella norrlandica. Proteins placed by automatic annotation (unreviewed entries).

Sub-pathway: CoA from (R)-pantothenate
Step 1 of 5: pantothenate kinase (EC 2.7.1.33). Genes: coaX (EP47_10100, A0A0A2SXG6)
  (R)-pantothenate + ATP = (R)-4'-phosphopantothenate + ADP + H(+) [RHEA:16373]
Step 3 of 5: phosphopantothenoylcysteine decarboxylase (EC 4.1.1.36); phosphopantothenate--cysteine ligase (CTP) (EC 6.3.2.5). Genes: coaBC (EP47_10765, A0A0A2SV95)
  N-[(R)-4-phosphopantothenoyl]-L-cysteine + H(+) = (R)-4'-phosphopantetheine + CO2 [RHEA:16793]
  (R)-4'-phosphopantothenate + L-cysteine + CTP = N-[(R)-4-phosphopantothenoyl]-L-cysteine + CMP + diphosphate + H(+) [RHEA:19397]
Step 4 of 5: pantetheine-phosphate adenylyltransferase (EC 2.7.7.3). Genes: coaD (EP47_12770, A0A0A2SNB7)
  (R)-4'-phosphopantetheine + ATP + H(+) = 3'-dephospho-CoA + diphosphate [RHEA:19801]
Step 5 of 5: dephospho-CoA kinase (EC 2.7.1.24). Genes: coaE (EP47_11570, A0A0A2SYD2)
  3'-dephospho-CoA + ATP = ADP + CoA + H(+) [RHEA:18245]

Pathway: coenzyme A biosynthesis (cofactor biosynthesis) in Legionella norrlandica.
